[NiFe] hydrogenase maturation in Enterobacter cloacae subsp. cloacae ATCC 13047

Class: Protein modification. Proteins placed by automatic annotation (unreviewed entries).

Other members. Genes: ECL_04068 (A0A0H3CSR7)
